Organism: Halteria grandinella. Proteins placed by automatic annotation (unreviewed entries).

Other members. Genes: FGO68_gene9863 (A0A8J8NXY2)

Pathway: protein neddylation (protein modification) in Halteria grandinella.
